Degradation of flavonoids - Methylocella tundrae
KEGG pathway mtun00946
Organism: Methylocella tundrae (Prokaryotes > Bacteria > Alphaproteobacteria > Methylocella)
The steps and any description are KEGG's general ones. This genome's genes are matched to them by orthology.
Class: Metabolism > Biosynthesis of other secondary metabolites

[Reactions]
- Daidzin => Daidzein. Daidzin + H2O <=> Daidzein + beta-D-Glucose (R13051, EC 3.2.1.21). Catalysed by beta-glucosidase: MTUNDRAET4_0844.
- Genistin => Genistein. Genistin + H2O <=> Genistein + beta-D-Glucose (R13052, EC 3.2.1.21). Catalysed by beta-glucosidase: MTUNDRAET4_0844.
- Isoquercitrin => Quercetin. Isoquercitrin + H2O <=> Quercetin + beta-D-Glucose (R13065, EC 3.2.1.21). Catalysed by beta-glucosidase: MTUNDRAET4_0844.
- Naringenin 7-O-beta-D-glucoside => Naringenin. Naringenin 7-O-beta-D-glucoside + H2O <=> Naringenin + beta-D-Glucose (R13081, EC 3.2.1.21). Catalysed by beta-glucosidase: MTUNDRAET4_0844.
